Organism: Nocardioides euryhalodurans. Proteins placed by automatic annotation (unreviewed entries).

Sub-pathway: D-ribose 5-phosphate from beta-D-ribopyranose
Step 2 of 2: ribokinase (EC 2.7.1.15). Genes: rbsK (EXE57_15270, A0A4P7GQI0)
  D-ribose + ATP = D-ribose 5-phosphate + ADP + H(+) [RHEA:13697]

Pathway: D-ribose degradation (carbohydrate metabolism) in Nocardioides euryhalodurans.
